Organism: Panicum virgatum
Source: PlantRegMap (part 12 of 15)

Genes with the motif in their promoter, continued:
Pavir.1KG025400, Pavir.J253000, Pavir.6KG038400, Pavir.1NG300000, Pavir.6NG263400, Pavir.6NG168700, Pavir.8NG153700, Pavir.2NG075300, Pavir.2KG065300, Pavir.1NG298200, Pavir.J274500, Pavir.4KG369500, Pavir.4KG341800, Pavir.J162700, Pavir.5KG267600, Pavir.9KG026700, Pavir.7KG299900, Pavir.8NG136000, Pavir.3KG311000, Pavir.7NG427600, Pavir.1NG002500, Pavir.3NG053000, Pavir.7KG161100, Pavir.J523000, Pavir.6NG182100,
Pavir.1NG471400, Pavir.7NG143600, Pavir.6NG298900, Pavir.9NG031300, Pavir.2NG511400, Pavir.2KG330500, Pavir.5KG446500, Pavir.4KG125300, Pavir.9NG840000, Pavir.5KG443100, Pavir.3NG248600, Pavir.8NG029600, Pavir.6KG127600, Pavir.9KG024800, Pavir.5KG427500, Pavir.7NG251800, Pavir.7KG115700, Pavir.1NG283600, Pavir.4KG382900, Pavir.8NG048900, Pavir.7NG440100, Pavir.6KG023300, Pavir.9NG111800, Pavir.5NG441500, Pavir.7KG404700,
Pavir.7NG290500, Pavir.3KG458500, Pavir.9NG785600, Pavir.8NG212800, Pavir.1KG462600, Pavir.9KG436000, Pavir.8KG096300, Pavir.3KG446800, Pavir.8KG246800, Pavir.1NG401100, Pavir.5NG551200, Pavir.5KG128900, Pavir.3KG074100, Pavir.5KG575700, Pavir.4KG282500, Pavir.J440100, Pavir.2NG173300, Pavir.6KG285400, Pavir.5NG435500, Pavir.9KG386300, Pavir.6KG090000, Pavir.5NG521100, Pavir.1NG536800, Pavir.2NG239000, Pavir.4NG081600,
Pavir.4NG110300, Pavir.5NG628000, Pavir.5KG087000, Pavir.J087800, Pavir.3KG386400, Pavir.J140900, Pavir.5KG151900, Pavir.6NG030500, Pavir.9KG601500, Pavir.5NG407900, Pavir.9KG385600, Pavir.4NG326000, Pavir.4NG254500, Pavir.5NG554700, Pavir.6KG368900, Pavir.4KG215200, Pavir.5KG105300, Pavir.J373400, Pavir.1NG195700, Pavir.3KG151200, Pavir.3NG231200, Pavir.8NG319900, Pavir.5KG188500, Pavir.6KG323500, Pavir.J686600,
Pavir.6KG061700, Pavir.5NG372600, Pavir.3NG216100, Pavir.4NG242800, Pavir.3NG054500, Pavir.1KG218300, Pavir.2NG582300, Pavir.4KG403000, Pavir.5KG682400, Pavir.1KG415700, Pavir.4KG235000, Pavir.7KG434800, Pavir.1KG243700, Pavir.1NG474100, Pavir.6KG014600, Pavir.1NG033400, Pavir.J734400, Pavir.1NG130300, Pavir.3KG405200, Pavir.4KG405400, Pavir.9NG188100, Pavir.9KG232300, Pavir.6KG378400, Pavir.J660800, Pavir.8KG026200,
Pavir.7KG359600, Pavir.1KG244400, Pavir.9KG006800, Pavir.6NG130400, Pavir.1KG110100, Pavir.3KG100000, Pavir.2NG490800, Pavir.1KG022800, Pavir.9KG138600, Pavir.3KG457300, Pavir.8KG225500, Pavir.1KG418700, Pavir.3NG086500, Pavir.4NG039100, Pavir.4KG328700, Pavir.9NG331500, Pavir.9NG205900, Pavir.7NG183700, Pavir.5KG302800, Pavir.5KG776500, Pavir.9NG275900, Pavir.7KG008900, Pavir.6NG161800, Pavir.8KG329200, Pavir.9NG363400,
Pavir.7NG365400, Pavir.9KG136400, Pavir.5KG363500, Pavir.9KG284200, Pavir.8NG265500, Pavir.5KG754400, Pavir.9KG420100, Pavir.8KG080900, Pavir.J213600, Pavir.3NG232200, Pavir.2NG310200, Pavir.4KG301100, Pavir.2KG302900, Pavir.2NG248000, Pavir.J074300, Pavir.5KG325600, Pavir.7KG317300, Pavir.1KG220400, Pavir.6NG292100, Pavir.J507500, Pavir.9NG643500, Pavir.J187700, Pavir.1KG124300, Pavir.9NG008000, Pavir.6NG265500,
Pavir.2KG141300, Pavir.3NG304700, Pavir.2KG270300, Pavir.7NG422700, Pavir.1KG513200, Pavir.2KG437300, Pavir.5NG613600, Pavir.8KG264100, Pavir.7NG430600, Pavir.7KG194100, Pavir.8NG318100, Pavir.1NG059200, Pavir.9KG402000, Pavir.3KG461000, Pavir.8KG251600, Pavir.9KG168800, Pavir.9NG074100, Pavir.8KG310500, Pavir.5KG280600, Pavir.2NG627500, Pavir.5KG605400, Pavir.3NG102900, Pavir.4NG158700, Pavir.J035600, Pavir.7NG430000,
Pavir.8NG075600, Pavir.1NG250100, Pavir.9NG489100, Pavir.6NG256700, Pavir.7NG068700, Pavir.7KG035100, Pavir.1KG541000, Pavir.1NG085800, Pavir.4KG342600, Pavir.1NG435400, Pavir.9NG699700, Pavir.1NG565400, Pavir.8KG095100, Pavir.5NG379700, Pavir.2KG370200, Pavir.1NG479200, Pavir.4NG185600, Pavir.7KG089100, Pavir.5NG621800, Pavir.5KG498700, Pavir.4NG249600, Pavir.J248400, Pavir.2KG492600, Pavir.5KG421400, Pavir.9NG538200,
Pavir.1KG215300, Pavir.1NG336000, Pavir.J270800, Pavir.3KG048800, Pavir.5KG524900, Pavir.5NG056400, Pavir.9NG071500, Pavir.2KG581200, Pavir.2KG332900, Pavir.J588900, Pavir.J021600, Pavir.9NG518100, Pavir.J660600, Pavir.3KG357700, Pavir.1KG029300, Pavir.5NG533000, Pavir.6KG013800, Pavir.9NG323500, Pavir.2NG445400, Pavir.7KG254800, Pavir.2KG073800, Pavir.4KG103100, Pavir.1KG334900, Pavir.J019400, Pavir.4NG272100,
Pavir.8NG297200, Pavir.2KG315000, Pavir.3KG191200, Pavir.3KG013000, Pavir.8NG118800, Pavir.2KG182300, Pavir.9NG088400, Pavir.2KG380600, Pavir.5KG343200, Pavir.6KG417600, Pavir.1NG352100, Pavir.5KG535000, Pavir.2KG349100, Pavir.J530900, Pavir.8NG015200, Pavir.2NG601800, Pavir.6KG319600, Pavir.2NG118600, Pavir.J007100, Pavir.5NG466200, Pavir.8NG309200, Pavir.1KG289300, Pavir.2NG545200, Pavir.7KG314200, Pavir.7NG337800,
Pavir.J553400, Pavir.3KG295900, Pavir.1NG023200, Pavir.J627100, Pavir.3NG046200, Pavir.4KG325800, Pavir.3KG022300, Pavir.1KG395200, Pavir.7NG227800, Pavir.9NG716500, Pavir.9NG138700, Pavir.3KG529000, Pavir.5KG323700, Pavir.4NG321200, Pavir.3NG328800, Pavir.9NG285900, Pavir.9NG755700, Pavir.7KG348700, Pavir.9KG531200, Pavir.5NG320600, Pavir.5NG469300, Pavir.J146700, Pavir.9NG549700, Pavir.9NG276100, Pavir.8KG010000,
Pavir.9KG067100, Pavir.6KG246000, Pavir.9NG528500, Pavir.1NG263200, Pavir.8KG260300, Pavir.1NG333600, Pavir.3KG448300, Pavir.4NG062600, Pavir.9NG148200, Pavir.7NG338600, Pavir.8KG302100, Pavir.6KG035400, Pavir.9NG837800, Pavir.4NG334900, Pavir.6KG206000, Pavir.4KG048900, Pavir.9KG266600, Pavir.8KG398000, Pavir.3KG289700, Pavir.8NG310000, Pavir.8KG384800, Pavir.5NG601800, Pavir.1NG082500, Pavir.6KG071000, Pavir.9KG172900,
Pavir.3NG213100, Pavir.6KG403000, Pavir.3NG023300, Pavir.J474000, Pavir.2NG127000, Pavir.1KG221100, Pavir.2KG154000, Pavir.4NG217700, Pavir.3KG536600, Pavir.9NG431700, Pavir.9NG004900, Pavir.2KG357100, Pavir.3KG122800, Pavir.4NG033800, Pavir.2KG229300, Pavir.5NG385400, Pavir.3KG099000, Pavir.9KG041800, Pavir.6NG314300, Pavir.2KG538300, Pavir.9NG452200, Pavir.1KG527400, Pavir.3KG367400, Pavir.7NG123000, Pavir.J567000,
Pavir.9NG484600, Pavir.7NG312200, Pavir.2NG500600, Pavir.4KG048800, Pavir.2NG441600, Pavir.3NG273000, Pavir.6KG075800, Pavir.5NG527400, Pavir.1KG475300, Pavir.5KG702800, Pavir.9KG013400, Pavir.9NG561400, Pavir.2NG132100, Pavir.4KG390900, Pavir.1NG542000, Pavir.3KG189000, Pavir.J425300, Pavir.4KG389000, Pavir.6NG188000, Pavir.2NG443200, Pavir.7NG017700, Pavir.1NG556100, Pavir.2KG497500, Pavir.6NG316000, Pavir.2KG347200,
Pavir.4KG389400, Pavir.5NG409300, Pavir.8KG383100, Pavir.J176100, Pavir.6KG141800, Pavir.6KG048400, Pavir.2NG567100, Pavir.2KG064900, Pavir.1NG304200, Pavir.5NG095200, Pavir.J460800, Pavir.4NG135100, Pavir.6NG142600, Pavir.2NG304700, Pavir.5KG126600, Pavir.9KG496900, Pavir.8KG087700, Pavir.5NG244100, Pavir.9NG382200, Pavir.3NG219500, Pavir.J738300, Pavir.7NG165200, Pavir.8KG232000, Pavir.5NG479100, Pavir.4KG218000,
Pavir.5NG027200, Pavir.1KG288200, Pavir.3KG281100, Pavir.1NG544500, Pavir.3KG328500, Pavir.5KG009700, Pavir.9KG178300, Pavir.8KG258100, Pavir.1KG281200, Pavir.2NG497800, Pavir.9NG840600, Pavir.1NG262400, Pavir.4KG077700, Pavir.3KG125900, Pavir.2NG646200, Pavir.9NG440600, Pavir.5KG037400, Pavir.1NG534400, Pavir.9KG430600, Pavir.1KG008000, Pavir.7KG220400, Pavir.2NG448100, Pavir.9KG372000, Pavir.5KG397300, Pavir.2KG331800,
Pavir.2KG472500, Pavir.9KG491900, Pavir.8NG204500, Pavir.9KG118900, Pavir.8KG104800, Pavir.6KG308900, Pavir.6KG322100, Pavir.1NG436500, Pavir.4NG044700, Pavir.3KG330200, Pavir.9KG239400, Pavir.2NG377700, Pavir.5NG173200, Pavir.3KG537800, Pavir.9NG854900, Pavir.7NG372900, Pavir.5KG178700, Pavir.7KG384700, Pavir.4NG199700, Pavir.3NG236700, Pavir.2KG546300, Pavir.2KG078700, Pavir.2KG568300, Pavir.5NG546300, Pavir.3KG177100,
Pavir.4NG306700, Pavir.1KG285100, Pavir.9NG761600, Pavir.2KG411800, Pavir.4NG148700, Pavir.J479200, Pavir.1KG037900, Pavir.J743600, Pavir.3NG263300, Pavir.6KG238100, Pavir.9KG356300, Pavir.6NG025200, Pavir.1NG024800, Pavir.6KG258700, Pavir.8NG196300, Pavir.1NG214700, Pavir.4KG163500, Pavir.8NG019400, Pavir.3KG202000, Pavir.2NG488100, Pavir.1NG427400, Pavir.9NG395400, Pavir.8KG116900, Pavir.1NG241700, Pavir.6NG297500,
Pavir.J378100, Pavir.2KG428100, Pavir.5NG627100, Pavir.8NG008800, Pavir.6NG359200, Pavir.3KG122200, Pavir.9KG456000, Pavir.1KG270800, Pavir.5NG094800, Pavir.2KG406500, Pavir.5KG728400, Pavir.2NG395100, Pavir.6KG332100, Pavir.J175200, Pavir.1KG521800, Pavir.1NG516800, Pavir.1NG148700, Pavir.5KG699300, Pavir.9NG315900, Pavir.1KG363200, Pavir.9NG084700, Pavir.9NG757500, Pavir.9NG514600, Pavir.J274900, Pavir.1KG438000,
Pavir.9NG447400, Pavir.5NG309600, Pavir.6NG177000, Pavir.1KG129300, Pavir.J733000, Pavir.4KG247900, Pavir.1KG312900, Pavir.3NG068000, Pavir.4NG277800, Pavir.7NG004400, Pavir.5KG677600, Pavir.7KG391800, Pavir.J710900, Pavir.9KG108200, Pavir.9NG019600, Pavir.4NG287500, Pavir.8KG009700, Pavir.4KG172200, Pavir.7KG211400, Pavir.9KG155100, Pavir.5NG641200, Pavir.3NG039200, Pavir.9KG429400, Pavir.2NG043400, Pavir.9KG597100,
Pavir.5KG724100, Pavir.9KG377100, Pavir.6NG296600, Pavir.8KG233800, Pavir.J714400, Pavir.1NG214800, Pavir.9NG093400, Pavir.6NG057900, Pavir.J362300, Pavir.2NG452300, Pavir.7KG071300, Pavir.4KG194500, Pavir.5NG518400, Pavir.5NG293500, Pavir.6KG185900, Pavir.8KG073000, Pavir.J062400, Pavir.7KG320200, Pavir.1KG234700, Pavir.6KG094500, Pavir.7NG393300, Pavir.7NG219200, Pavir.2NG552800, Pavir.9NG610500, Pavir.J114800,
Pavir.9NG267800, Pavir.9NG614700, Pavir.9NG791100, Pavir.8NG115800, Pavir.2NG000600, Pavir.6KG121300, Pavir.4KG027700, Pavir.6NG183400, Pavir.3KG335500, Pavir.2NG557800, Pavir.5NG155700, Pavir.5KG431700, Pavir.9KG363500, Pavir.9NG005800, Pavir.5KG731600, Pavir.3KG526600, Pavir.2NG646500, Pavir.1KG273200, Pavir.5KG442000, Pavir.J583100, Pavir.6KG096200, Pavir.1KG182500, Pavir.2KG290700, Pavir.5KG114600, Pavir.7NG445500,
Pavir.9NG432800, Pavir.1KG422000, Pavir.5KG472700, Pavir.3KG385300, Pavir.3KG179200, Pavir.3KG262100, Pavir.5NG392000, Pavir.4KG287700, Pavir.6KG136500, Pavir.6NG278700, Pavir.1KG103600, Pavir.5KG366800, Pavir.8NG004100, Pavir.7NG121100, Pavir.3NG036000, Pavir.6NG099900, Pavir.2KG297000, Pavir.6KG054400, Pavir.8NG285300, Pavir.1KG300100, Pavir.4KG309500, Pavir.9NG800900, Pavir.8KG077500, Pavir.4NG285200, Pavir.9NG731200,
Pavir.4NG234800, Pavir.9KG186800, Pavir.3KG333500, Pavir.2NG172300, Pavir.2NG066200, Pavir.3KG067700, Pavir.2KG456300, Pavir.3KG331100, Pavir.5KG188000, Pavir.2NG504600, Pavir.9KG048600, Pavir.2NG553600, Pavir.1KG207400, Pavir.9KG355300, Pavir.7NG318900, Pavir.5KG152300, Pavir.3KG093400, Pavir.5NG552200, Pavir.9NG195700, Pavir.1NG469000, Pavir.7KG262700, Pavir.J503900, Pavir.9NG304600, Pavir.5NG373700, Pavir.7KG356900,
Pavir.5NG349100, Pavir.1KG482600, Pavir.4NG060400, Pavir.1NG501500, Pavir.7NG140300, Pavir.9KG300800, Pavir.1NG361400, Pavir.4KG396700, Pavir.5KG562300, Pavir.6KG316200, Pavir.1KG148300, Pavir.6KG417800, Pavir.5KG709500, Pavir.3NG289400, Pavir.8NG337800, Pavir.7NG103100, Pavir.J555600, Pavir.2KG350300, Pavir.9NG786400, Pavir.2NG244900, Pavir.9KG104100, Pavir.5NG307500, Pavir.1KG154500, Pavir.9NG227800, Pavir.6NG158700,
Pavir.6NG209900, Pavir.7NG004200, Pavir.J097400, Pavir.3KG561500, Pavir.8KG386700, Pavir.8KG009500, Pavir.8KG084300, Pavir.4NG263500, Pavir.5NG561100, Pavir.6NG179700, Pavir.5KG439500, Pavir.8NG327000, Pavir.9NG339200, Pavir.8KG214800, Pavir.3KG011100, Pavir.4KG188800, Pavir.9KG489800, Pavir.3KG051000, Pavir.3KG122700, Pavir.3NG110400, Pavir.6KG318300, Pavir.2NG128800, Pavir.2NG168100, Pavir.8NG295900, Pavir.5NG591300,
Pavir.4NG154700, Pavir.7NG218900, Pavir.2NG165700, Pavir.5NG226400, Pavir.7NG306300, Pavir.8KG067300, Pavir.5NG284800, Pavir.1NG121500, Pavir.5KG706500, Pavir.9NG111900, Pavir.6KG291800, Pavir.8NG044500, Pavir.8KG367100, Pavir.5KG416000, Pavir.3NG181900, Pavir.5NG021400, Pavir.6NG015700, Pavir.7KG013400, Pavir.6KG205800, Pavir.6NG034900, Pavir.2KG009700, Pavir.5NG637700, Pavir.4KG368900, Pavir.3KG338900, Pavir.J019300,
Pavir.5KG102100, Pavir.5KG404500, Pavir.1KG517100, Pavir.5NG459100, Pavir.6NG150100, Pavir.7NG333400, Pavir.5KG244700, Pavir.2KG450300, Pavir.5NG049600, Pavir.9KG220600, Pavir.9KG017300, Pavir.8KG079600, Pavir.4NG184900, Pavir.5KG570000, Pavir.9KG427400, Pavir.1KG557600, Pavir.5KG021600, Pavir.J411200, Pavir.4NG127100, Pavir.2KG495500, Pavir.1KG179500, Pavir.5NG589000, Pavir.7KG272300, Pavir.7NG007200, Pavir.9KG458500,
Pavir.6KG023200, Pavir.5KG080300, Pavir.5NG413300, Pavir.2KG011300, Pavir.3KG109600, Pavir.2NG304500, Pavir.5NG242200, Pavir.2NG087900, Pavir.2KG575000, Pavir.6KG337500, Pavir.1KG405500, Pavir.3NG239400, Pavir.J132100, Pavir.8NG123500, Pavir.1KG428300, Pavir.5KG526500, Pavir.2NG576000, Pavir.5NG231600, Pavir.7NG172400, Pavir.9NG463800, Pavir.5KG099900, Pavir.7KG369400, Pavir.3KG121900, Pavir.2KG108300, Pavir.9NG352400,
Pavir.4NG139500, Pavir.9KG017600, Pavir.5NG443300, Pavir.J147400, Pavir.3KG567900, Pavir.1KG277000, Pavir.6KG254200, Pavir.2NG643000, Pavir.9NG478500, Pavir.8KG301000, Pavir.1KG042800, Pavir.7NG080700, Pavir.1KG218400, Pavir.9KG404600, Pavir.1KG081600, Pavir.8NG314500, Pavir.1KG539300, Pavir.5KG170200, Pavir.9KG030300, Pavir.4KG356100, Pavir.7KG379900, Pavir.5KG150000, Pavir.2NG543800, Pavir.1KG121200, Pavir.5NG494800,
Pavir.7NG038100, Pavir.8KG084400, Pavir.9KG333800, Pavir.4NG199000, Pavir.1NG543200, Pavir.7KG149700, Pavir.2NG180600, Pavir.9KG159000, Pavir.7KG403900, Pavir.1KG516000, Pavir.6NG295400, Pavir.1KG306500, Pavir.9NG629500, Pavir.4NG042600, Pavir.8KG097400, Pavir.3KG346100, Pavir.9KG554400, Pavir.4KG213800, Pavir.9KG488600, Pavir.1KG340200, Pavir.1NG329400, Pavir.1KG498400, Pavir.5NG055200, Pavir.3NG101800, Pavir.8KG148400,
Pavir.4KG136600, Pavir.1KG159600, Pavir.6KG191700, Pavir.2NG394300, Pavir.2NG648200, Pavir.5KG659600, Pavir.9KG085900, Pavir.4KG029600, Pavir.3NG287700, Pavir.2NG055500, Pavir.2KG379800, Pavir.7KG277800, Pavir.3KG559000, Pavir.7NG338400, Pavir.9NG828800, Pavir.4NG320000, Pavir.8KG045900, Pavir.8NG025000, Pavir.4KG214800, Pavir.5NG077700, Pavir.4KG356800, Pavir.8KG181000, Pavir.1NG319700, Pavir.2NG518100, Pavir.3KG100500,
Pavir.4KG174100, Pavir.7KG369100, Pavir.5NG511200, Pavir.9KG349600, Pavir.J014900, Pavir.2NG057200, Pavir.6KG233600, Pavir.2NG608600, Pavir.2KG422900, Pavir.2KG387700, Pavir.3NG311400, Pavir.J100100, Pavir.5KG394000, Pavir.5KG338100, Pavir.7KG292800, Pavir.9NG042000, Pavir.2NG488000, Pavir.3KG094800, Pavir.2KG494100, Pavir.7NG041100, Pavir.9NG483900, Pavir.7KG299000, Pavir.9NG099800, Pavir.5NG562400, Pavir.J151600,
Pavir.1KG028400, Pavir.1NG129100, Pavir.3KG560800, Pavir.5KG543200, Pavir.7NG184900, Pavir.1NG383400, Pavir.3NG187000, Pavir.5NG182600, Pavir.6KG255800, Pavir.1NG386500, Pavir.8KG230000, Pavir.5NG553200, Pavir.6KG295900, Pavir.1NG480600, Pavir.8KG028600, Pavir.8KG370900, Pavir.7KG072300, Pavir.6KG196100, Pavir.9KG317200, Pavir.4KG221300, Pavir.3KG052500, Pavir.5NG070500, Pavir.4KG347700, Pavir.4NG007800, Pavir.8KG055400,
Pavir.J649000, Pavir.1NG025000, Pavir.7NG146500, Pavir.7NG252600, Pavir.4NG195200, Pavir.8KG314500, Pavir.9NG455800, Pavir.1NG378900, Pavir.3KG400900, Pavir.9KG337100, Pavir.6NG172700, Pavir.5NG335400, Pavir.2KG226200, Pavir.9KG474100, Pavir.3KG167500, Pavir.4KG107600, Pavir.1NG018600, Pavir.9KG066400, Pavir.9NG320900, Pavir.5KG446200, Pavir.8NG353400, Pavir.9KG029400, Pavir.6NG269600, Pavir.9NG547400, Pavir.7NG195600,
Pavir.5KG607300, Pavir.1KG338800, Pavir.4KG341400, Pavir.2NG032500, Pavir.1NG057100, Pavir.3NG133300, Pavir.3KG265400, Pavir.5NG512200, Pavir.1KG136600, Pavir.7NG113700, Pavir.1KG282400, Pavir.8NG180500, Pavir.2NG008000, Pavir.8NG331200, Pavir.4NG024600, Pavir.2NG050600, Pavir.1NG428400, Pavir.8NG322500, Pavir.9NG117700, Pavir.1NG002200, Pavir.9KG302200, Pavir.7KG360500, Pavir.3NG019300, Pavir.7KG127100, Pavir.1NG498000,
Pavir.9NG060800, Pavir.9NG845000, Pavir.2NG198200, Pavir.4KG093600, Pavir.9NG101700, Pavir.2KG447500, Pavir.5KG141700, Pavir.2NG502100, Pavir.3NG310200, Pavir.7KG041700, Pavir.6KG028400, Pavir.5KG763200, Pavir.7NG274700, Pavir.2KG046300, Pavir.6NG250900, Pavir.7KG356700, Pavir.9NG536800, Pavir.9NG744000, Pavir.9KG524800, Pavir.9KG028600, Pavir.7KG273000, Pavir.6NG094600, Pavir.4NG009000, Pavir.5KG240800, Pavir.9NG695700,
Pavir.1KG205300, Pavir.7KG310400, Pavir.J284400, Pavir.6NG055700, Pavir.J328400, Pavir.6NG078300, Pavir.9KG182300, Pavir.5KG042800, Pavir.3KG042000, Pavir.4KG369900, Pavir.7KG139900, Pavir.3KG513800, Pavir.3KG121700, Pavir.2NG425500, Pavir.6KG301500, Pavir.6KG327800, Pavir.2NG627400, Pavir.7NG099400, Pavir.7NG014400, Pavir.5NG562800, Pavir.5KG594100, Pavir.5NG354900, Pavir.1KG205200, Pavir.4NG274500, Pavir.6KG064800,
Pavir.1NG327200, Pavir.3KG071100, Pavir.7KG339300, Pavir.5KG146000, Pavir.6KG269100, Pavir.1KG554000, Pavir.1NG454300, Pavir.7KG313500, Pavir.5KG314700, Pavir.6NG139000, Pavir.3KG532400, Pavir.9NG746200, Pavir.5NG134700, Pavir.1NG559700, Pavir.2KG376800, Pavir.5KG470500, Pavir.7KG336100, Pavir.9KG278400, Pavir.3NG188600, Pavir.5NG048400, Pavir.7NG328100, Pavir.5NG591800, Pavir.9NG588200, Pavir.6KG249300, Pavir.8KG102100,
Pavir.J179400, Pavir.7KG162500, Pavir.2KG404700, Pavir.5KG353800, Pavir.2NG396400, Pavir.7NG434600, Pavir.9KG036000, Pavir.3NG125600, Pavir.9KG505400, Pavir.J001800, Pavir.J730900, Pavir.5NG504600, Pavir.9NG359200, Pavir.5NG346900, Pavir.1KG315500, Pavir.8KG051400, Pavir.4KG336200, Pavir.1KG209600, Pavir.9NG366100, Pavir.5KG702000, Pavir.4NG323800, Pavir.5NG550900, Pavir.6NG200700, Pavir.3KG033300, Pavir.1KG022200,
Pavir.J629400, Pavir.9KG159300, Pavir.3KG342100, Pavir.2KG518900, Pavir.2KG107600, Pavir.9KG604900, Pavir.2KG350700, Pavir.1NG076600, Pavir.7KG127800, Pavir.2KG146400, Pavir.4KG258300, Pavir.5NG263100, Pavir.1KG313100, Pavir.9NG590700, Pavir.J124100, Pavir.5KG515100, Pavir.5NG277100, Pavir.4KG047600, Pavir.7NG272500, Pavir.8KG137500, Pavir.5KG218900, Pavir.6KG178100, Pavir.2NG597400, Pavir.2NG410000, Pavir.1KG027400,
Pavir.2NG262300, Pavir.2KG025900, Pavir.4KG024100, Pavir.J316300, Pavir.4NG112700, Pavir.6KG020400, Pavir.6NG335500, Pavir.4KG261500, Pavir.1NG204200, Pavir.5KG499300, Pavir.9KG246600, Pavir.5NG531800, Pavir.7KG356800, Pavir.5KG179800, Pavir.5NG145700, Pavir.9KG323300, Pavir.4NG186600, Pavir.1KG324000, Pavir.J057800, Pavir.5NG549800, Pavir.9NG208500, Pavir.4KG365000, Pavir.5NG337300, Pavir.3NG022900, Pavir.7KG248300,
Pavir.8KG271500, Pavir.6KG182500, Pavir.5KG143200, Pavir.8KG041700, Pavir.3KG142200, Pavir.J064900, Pavir.2NG039000, Pavir.5KG152500, Pavir.1KG120400, Pavir.7NG169200, Pavir.2NG165300, Pavir.5KG650000, Pavir.1NG399000, Pavir.8KG032900, Pavir.8NG007300, Pavir.9KG352900, Pavir.4NG198800, Pavir.5NG178900, Pavir.9NG817000, Pavir.5KG656600, Pavir.8KG016600, Pavir.4KG180700, Pavir.3KG529600, Pavir.1KG420300, Pavir.5KG139600,
Pavir.7KG197100, Pavir.1KG258400, Pavir.2KG331600, Pavir.J572500, Pavir.4KG379400, Pavir.J426600, Pavir.7NG293900, Pavir.9KG373700, Pavir.6KG359500, Pavir.2NG504200, Pavir.4NG076600, Pavir.J011800, Pavir.2NG515700, Pavir.5KG240400, Pavir.J640800, Pavir.5KG241900, Pavir.2KG122400, Pavir.5KG249700, Pavir.5KG715300, Pavir.J385300, Pavir.9KG604700, Pavir.3KG194900, Pavir.2NG205000, Pavir.9NG044400, Pavir.6NG073900,
Pavir.9NG430100, Pavir.7NG055300, Pavir.5KG724500, Pavir.9KG443400, Pavir.8KG167000, Pavir.9KG449800, Pavir.9KG113900, Pavir.8KG052700, Pavir.5NG390400, Pavir.9KG073800, Pavir.6KG145000, Pavir.3NG247200, Pavir.4NG187200, Pavir.1KG284600, Pavir.3NG036600, Pavir.7KG307200, Pavir.5KG381400, Pavir.8NG316800, Pavir.J559100, Pavir.5KG214300, Pavir.6KG031800, Pavir.4KG266200, Pavir.7NG141600, Pavir.2NG604700, Pavir.3NG140400,
Pavir.5KG337800, Pavir.9KG341400, Pavir.2NG413400, Pavir.2KG071200, Pavir.2KG019600, Pavir.8NG129100, Pavir.4KG150300, Pavir.3KG280200, Pavir.2NG253300, Pavir.8KG265300, Pavir.8KG156500, Pavir.9NG276700, Pavir.J438500, Pavir.4NG329100, Pavir.6KG066500, Pavir.8KG376500, Pavir.3KG373500, Pavir.1KG344500, Pavir.6NG339600, Pavir.6NG013800, Pavir.J752800, Pavir.4KG357300, Pavir.J053500, Pavir.3KG006800, Pavir.4NG020300,
Pavir.9KG406200, Pavir.6KG287700, Pavir.5NG087300, Pavir.7KG185100, Pavir.1NG313200, Pavir.4KG129900, Pavir.3KG200900, Pavir.9NG524900, Pavir.3KG093300, Pavir.5NG605000, Pavir.9NG033500, Pavir.1KG481200, Pavir.9KG212600, Pavir.3KG284900, Pavir.8KG329400, Pavir.4NG244600, Pavir.9KG512400, Pavir.9NG641000, Pavir.1KG157300, Pavir.4NG114700, Pavir.5KG426100, Pavir.1NG188800, Pavir.9NG034400, Pavir.9KG100800, Pavir.5KG490100,
Pavir.4NG075500, Pavir.7NG037400, Pavir.1KG315400, Pavir.4KG124900, Pavir.5NG223500, Pavir.3KG526900, Pavir.6KG356100, Pavir.3NG072700, Pavir.7KG006800, Pavir.J320900, Pavir.2KG337500, Pavir.9NG606200, Pavir.J367400, Pavir.J070600, Pavir.7NG321500, Pavir.1NG416600, Pavir.9KG299900, Pavir.4KG231900, Pavir.9KG498400, Pavir.2KG431700, Pavir.5NG226200, Pavir.5KG103000, Pavir.3KG485300, Pavir.2KG164700, Pavir.3NG142000,
Pavir.4KG079500, Pavir.4NG077000, Pavir.1NG062200, Pavir.4NG152500, Pavir.7KG004400, Pavir.5KG739800, Pavir.3KG358900, Pavir.J437200, Pavir.5NG522000, Pavir.5NG517900, Pavir.2KG400400, Pavir.9NG812300, Pavir.6KG326500, Pavir.J387000, Pavir.6KG350300, Pavir.7KG217200, Pavir.J362000, Pavir.J227100, Pavir.4NG081000, Pavir.4NG187700, Pavir.7NG143500, Pavir.2NG458800, Pavir.5NG599000, Pavir.2NG431900, Pavir.5KG278500,
Pavir.5KG514100, Pavir.1KG417600, Pavir.9NG394100, Pavir.2NG114600, Pavir.9NG068200, Pavir.4KG110900, Pavir.J603700, Pavir.9NG331900, Pavir.9NG395600, Pavir.4KG121300, Pavir.J591000, Pavir.2NG191600, Pavir.4NG308800, Pavir.9NG540100, Pavir.5KG541500, Pavir.9KG049100, Pavir.9NG194000, Pavir.1KG388600, Pavir.9NG129000, Pavir.8NG345500, Pavir.9KG035000, Pavir.9NG128900, Pavir.7NG161800, Pavir.8KG018700, Pavir.6NG282100,
Pavir.J703000, Pavir.1KG128200, Pavir.7NG272000, Pavir.5NG433300, Pavir.9NG850600, Pavir.9KG507200, Pavir.5KG336600, Pavir.3KG556700, Pavir.9KG586000, Pavir.9NG603400, Pavir.5KG324100, Pavir.J461500, Pavir.5NG396200, Pavir.4NG177400, Pavir.5KG058900, Pavir.5KG228100, Pavir.J126900, Pavir.6KG091600, Pavir.4NG296800, Pavir.3NG135200, Pavir.5NG504900, Pavir.1NG457500, Pavir.2NG213900, Pavir.5KG070900, Pavir.5KG090800,
Pavir.1KG312300, Pavir.1NG210500, Pavir.7KG170600, Pavir.8KG301600, Pavir.6NG356100, Pavir.8NG315300, Pavir.6NG292200, Pavir.9KG324000, Pavir.6KG381500, Pavir.8NG059900, Pavir.4KG253100, Pavir.J286800, Pavir.5NG611700, Pavir.5NG199800, Pavir.5KG363000, Pavir.2KG561300, Pavir.8KG084700, Pavir.9KG406900, Pavir.7NG235200, Pavir.9NG699800, Pavir.2NG560000, Pavir.1KG252100, Pavir.5NG385900, Pavir.8KG257900, Pavir.5NG641100,
Pavir.7NG093500, Pavir.4KG317100, Pavir.1NG358000, Pavir.6KG272800, Pavir.1KG292800, Pavir.1NG395500, Pavir.J337800, Pavir.1NG128300, Pavir.1NG093700, Pavir.2KG284100, Pavir.9NG832000, Pavir.9KG369900, Pavir.2KG547500, Pavir.9KG496000, Pavir.6NG360300, Pavir.9NG721900, Pavir.1NG111200, Pavir.9NG347400, Pavir.J225700, Pavir.4NG015400, Pavir.9KG230900, Pavir.1NG385000, Pavir.2KG185900, Pavir.J002300, Pavir.5KG630900,
Pavir.5KG249800, Pavir.J552100, Pavir.2NG550900, Pavir.1KG336800, Pavir.5NG021200, Pavir.3KG138600, Pavir.5KG716500, Pavir.2NG392600, Pavir.1NG067400, Pavir.5KG300700, Pavir.1KG472000, Pavir.4KG198300, Pavir.6KG141100, Pavir.7KG176600, Pavir.1NG554600, Pavir.5KG392500, Pavir.2KG037600, Pavir.8KG177800, Pavir.6KG190200, Pavir.4KG115300, Pavir.7KG178300, Pavir.5KG265300, Pavir.3KG381500, Pavir.4NG070000, Pavir.5KG327800,
Pavir.7NG352700, Pavir.5KG508000, Pavir.9NG761200, Pavir.4NG213900, Pavir.J066400, Pavir.9NG259600, Pavir.2NG135400, Pavir.7NG145300, Pavir.4NG296100, Pavir.9KG393000, Pavir.1KG191300, Pavir.4KG046000, Pavir.1KG303100, Pavir.3KG132800, Pavir.6KG111300, Pavir.J439200, Pavir.5KG129200, Pavir.5KG113000, Pavir.4NG208900, Pavir.1NG059100, Pavir.J203900, Pavir.3KG181000, Pavir.2KG110600, Pavir.2NG619100, Pavir.6KG352700,
Pavir.8KG300600, Pavir.7NG003700, Pavir.6KG389100, Pavir.4NG218100, Pavir.3KG573200, Pavir.5NG056900, Pavir.5KG444300, Pavir.4NG184200, Pavir.5NG514900, Pavir.4KG343400, Pavir.1NG131500, Pavir.9KG540100, Pavir.1NG427800, Pavir.J724200, Pavir.1KG092600, Pavir.6NG304300, Pavir.2NG308100, Pavir.9KG624200, Pavir.8NG022200, Pavir.4NG333000, Pavir.J476900, Pavir.5NG299800, Pavir.4NG297700, Pavir.J523600, Pavir.9KG520800,
Pavir.J520900, Pavir.2KG135100, Pavir.2NG040400, Pavir.9KG115600, Pavir.1KG110700, Pavir.5KG715600, Pavir.6KG227000, Pavir.6NG129600, Pavir.J202900, Pavir.5NG318800, Pavir.7KG364700, Pavir.J204700, Pavir.9KG099100, Pavir.1KG003000, Pavir.5NG184200, Pavir.9KG501500, Pavir.3NG098500, Pavir.1KG171300, Pavir.9KG252000, Pavir.1NG217100, Pavir.7NG099500, Pavir.8KG289500, Pavir.3NG071300, Pavir.3NG141100, Pavir.7KG015700,
Pavir.J039800, Pavir.4KG098700, Pavir.5KG576400, Pavir.2NG010800, Pavir.5KG474500, Pavir.2NG447600, Pavir.9KG120500, Pavir.4NG013700, Pavir.6KG342900, Pavir.5KG329000, Pavir.6KG387300, Pavir.7NG186700, Pavir.5NG356300, Pavir.9NG563700, Pavir.2KG300500, Pavir.4NG023400, Pavir.5NG464400, Pavir.4KG207600, Pavir.1KG151700, Pavir.9KG655400, Pavir.9NG680400, Pavir.4NG212900, Pavir.5NG010700, Pavir.1KG145100, Pavir.5KG484800,
Pavir.3KG278800, Pavir.4NG007000, Pavir.7NG355300, Pavir.5NG504700, Pavir.2KG147000, Pavir.3NG101200, Pavir.2KG140000, Pavir.1KG546500, Pavir.6NG163200, Pavir.8NG083100, Pavir.6NG126800, Pavir.1NG148400, Pavir.1KG229800, Pavir.6KG371700, Pavir.4KG392400, Pavir.3KG290600, Pavir.9NG200000, Pavir.8NG228400, Pavir.9NG153700, Pavir.9NG850700, Pavir.J030400, Pavir.1KG530400, Pavir.J395200, Pavir.5KG286900, Pavir.5KG013100,
Pavir.3KG026100, Pavir.9KG042500, Pavir.1KG308400, Pavir.4NG111500, Pavir.9NG435300, Pavir.2KG566000, Pavir.4NG209200, Pavir.7NG363400, Pavir.5KG585800, Pavir.1NG252000, Pavir.5KG779600, Pavir.2KG481100, Pavir.2KG084300, Pavir.J678700, Pavir.J423000, Pavir.2KG073900, Pavir.1NG355200, Pavir.7KG020500, Pavir.J201100, Pavir.9KG224700, Pavir.J336900, Pavir.3KG425400, Pavir.2KG204700, Pavir.5KG071900, Pavir.5NG050800

Regulon: Pavir.9NG288100 targets
